Organism: Staphylococcus argenteus. Proteins placed by automatic annotation (unreviewed entries).

Member: acyl phosphate:glycerol-3-phosphate acyltransferase (EC 2.3.1.275). Genes: plsY (BN1326_60473, A0A7U7PZ30)
  an acyl phosphate + sn-glycerol 3-phosphate = a 1-acyl-sn-glycero-3-phosphate + phosphate [RHEA:34075]
Member: phosphate acyltransferase (EC 2.3.1.274). Genes: plsX (BN1326_60345, A0A7U7JUD1)
  a fatty acyl-[ACP] + phosphate = an acyl phosphate + holo-[ACP] [RHEA:42292]

Pathway: phospholipid metabolism (lipid metabolism) in Staphylococcus argenteus.
